# Brast03G237900 targets

Organism: Brachypodium stacei
Source: PlantRegMap
Method: promoter scan with the factor's binding motif, no further support

Genes with the motif in their promoter (147):
Brast05G076100 Brast07G172400 Brast03G009900 Brast04G043900 Brast04G225500 Brast06G186500 Brast10G034100 Brast02G147600 Brast03G210400 Brast05G060800 Brast07G102800 Brast04G231000 Brast10G173100 Brast10G059900 Brast03G132300 Brast08G228000 Brast04G027700 Brast02G383600 Brast03G254600 Brast05G210800 Brast04G234300 Brast07G018500 Brast10G028600 Brast06G242800 Brast02G169600
Brast08G246000 Brast10G048700 Brast09G051600 Brast08G031000 Brast02G256700 Brast06G224600 Brast10G126400 Brast01G377400 Brast05G030200 Brast08G124300 Brast01G302000 Brast03G114800 Brast04G096200 Brast05G259100 Brast08G103100 Brast04G169200 Brast10G104700 Brast03G079000 Brast01G125900 Brast01G137800 Brast03G067000 Brast01G238100 Brast02G202700 Brast01G348800 Brast04G003500
Brast01G164000 Brast06G016400 Brast03G301200 Brast02G383500 Brast10G142400 Brast09G084000 Brast03G149200 Brast08G190400 Brast04G253400 Brast10G097100 Brast04G295800 Brast05G210700 Brast09G042700 Brast03G201900 Brast01G292800 Brast05G052700 Brast01G192300 Brast06G036100 Brast08G102400 Brast02G113300 Brast01G259000 Brast08G109700 Brast02G244300 Brast08G083600 Brast02G316300
Brast02G032400 Brast07G028700 Brast02G255800 Brast05G290800 Brast08G240600 Brast08G218700 Brast10G094300 Brast09G113400 Brast10G067600 Brast09G228900 Brast01G342900 Brast04G333100 Brast04G188000 Brast10G192600 Brast01G319700 Brast01G116800 Brast05G014600 Brast03G091300 Brast08G001400 Brast06G178800 Brast05G292600 Brast02G056200 Brast05G264000 Brast07G159200 Brast07G143100
Brast01G237800 Brast01G291900 Brast08G075600 Brast02G034300 Brast01G330600 Brast03G108900 Brast01G367700 Brast01G350100 Brast06G209000 Brast05G189000 Brast08G057500 Brast07G023700 Brast08G166300 Brast07G210200 Brast02G264500 Brast04G020100 Brast06G018900 Brast06G135100 Brast09G061300 Brast05G282900 Brast06G220000 Brast04G124400 Brast02G290400 Brast05G096300 Brast09G117900
Brast05G128200 Brast05G217500 Brast09G075700 Brast04G256600 Brast05G137300 Brast04G045900 Brast05G259200 Brast07G161700 Brast05G267600 Brast02G175100 Brast01G227400 Brast07G041000 Brast07G245800 Brast01G048800 Brast04G285200 Brast05G126200 Brast06G077700 Brast06G205200 Brast02G248100 Brast05G242100 Brast06G076800 Brast04G234000
